Chromatin organisation > post-translational histone modification > histone acetylation > NuA4 histone acetyltransferase complex > Piccolo module > methylation reader component ING1
Trochodendron aralioides, MapMan bin assignment (PLAZA 5.0)

Identifier: 12.3.1.1.1.4
Parent bin: Chromatin organisation > post-translational histone modification > histone acetylation > NuA4 histone acetyltransferase complex > Piccolo module

Genes assigned to this bin (3):
- TAR623G0799
- TAR254G0001
- TAR633G1836
